A KEGG organism pathway
Organism: Flavobacterium sediminilitoris (Prokaryotes > Bacteria > Bacteroidota > Flavobacterium)
Projected from a reference pathway through KEGG orthologs, so not all of it need apply to this organism.

## Genes
- secY (LXD69_00885): preprotein translocase subunit SecY [K03076]
- secE (LXD69_09260): preprotein translocase subunit SecE [K03073]
- secG (LXD69_08700): preprotein translocase subunit SecG [K03075]
- LXD69_09950: hypothetical protein [K03074]
- secDF (LXD69_12060): protein translocase subunit SecDF [K12257]
- yajC (LXD69_01175): preprotein translocase subunit YajC [K03210]
- yidC (LXD69_12170): membrane protein insertase YidC [K03217]
- secA (LXD69_17815): preprotein translocase subunit SecA [K03070; EC 7.4.2.8]
- ffh (LXD69_00120): signal recognition particle protein [K03106; EC 3.6.5.4]
- ffs (LXD69_13995): signal recognition particle sRNA small type [K01983]
- ftsY (LXD69_10600): signal recognition particle-docking protein FtsY [K03110]
- LXD69_02315: twin-arginine translocase TatA/TatE family subunit [K03116]
- tatA (LXD69_05275): twin-arginine translocase TatA/TatE family subunit [K03116]
- tatC (LXD69_00430): twin-arginine translocase subunit TatC [K03118]
- lepB (LXD69_09440): signal peptidase I [K03100; EC 3.4.21.89]
- LXD69_05900: lipoprotein signal peptidase [K03101; EC 3.4.23.36]

This pathway is Protein export - Flavobacterium sediminilitoris.
KEGG pathway fsd03060
Class: Genetic Information Processing > Folding, sorting and degradation

The protein export is the active transport of proteins from the cytoplasm to the exterior of the cell, or to the periplasmic compartment in Gram-negative bacteria. The sec dependent pathway is the general protein export system that transports newly synthesized proteins into or across the cell membrane. The translocation channel is formed from a conserved trimeric membrane protein complex, called the Sec61/SecY complex. The twin-arginine translocation (Tat) pathway is another protein transport system that transports folded proteins in bacteria, archaea, and chloroplasts. Many Tat systems comprise three functionally different membrane proteins, TatA, TatB, and TatC, but TatA and TatE seem to have overlapping functions, with TatA having by far the more important role.
